Ribosome 50S subunit in Candidatus Evansia muelleri

Genome GCA_000953435.1 (Gammaproteobacteria); 31 of 33 orthologous groups present.

- RplA, Ribosomal protein L1 (COG0081): CEM_084 (CDZ16352.1, 223 aa)
- RplB, Ribosomal protein L2 (COG0090): CEM_097 (CDZ16365.1, 275 aa)
- RplC, Ribosomal protein L3 (COG0087): CEM_094 (CDZ16362.1, 213 aa)
- RplD, Ribosomal protein L4 (COG0088): CEM_095 (CDZ16363.1, 206 aa)
- RplE, Ribosomal protein L5 (COG0094): CEM_106 (CDZ16374.1, 178 aa)
- RplF, Ribosomal protein L6P/L9E (COG0097): CEM_109 (CDZ16377.1, 176 aa)
- RplJ, Ribosomal protein L10 (COG0244): CEM_085 (CDZ16353.1, 163 aa)
- RplK, Ribosomal protein L11 (COG0080): CEM_083 (CDZ16351.1, 142 aa)
- RplL, Ribosomal protein L7/L12 (COG0222): CEM_086 (CDZ16354.1, 122 aa)
- RplM, Ribosomal protein L13 (COG0102): CEM_354 (CDZ16595.1, 139 aa)
- RplN, Ribosomal protein L14 (COG0093): CEM_104 (CDZ16372.1, 123 aa)
- RplO, Ribosomal protein L15 (COG0200): CEM_113 (CDZ16381.1, 143 aa)
- RplP, Ribosomal protein L16/L10AE (COG0197): CEM_101 (CDZ16369.1, 136 aa)
- RplQ, Ribosomal protein L17 (COG0203): CEM_120 (CDZ16388.1, 125 aa)
- RplR, Ribosomal protein L18 (COG0256): CEM_110 (CDZ16378.1, 116 aa)
- RplS, Ribosomal protein L19 (COG0335): CEM_024 (CDZ16296.1, 102 aa)
- RplT, Ribosomal protein L20 (COG0292): CEM_171 (CDZ16438.1, 117 aa)
- RplU, Ribosomal protein L21 (COG0261): CEM_224 (CDZ16485.1, 106 aa)
- RplV, Ribosomal protein L22 (COG0091): CEM_099 (CDZ16367.1, 125 aa)
- RplW, Ribosomal protein L23 (COG0089): CEM_096 (CDZ16364.1, 95 aa)
- RplX, Ribosomal protein L24 (COG0198): CEM_105 (CDZ16373.1, 96 aa)
- RplY, Ribosomal protein L25 (general stress protein Ctc) (COG1825): CEM_343 (CDZ16584.1, 194 aa)
- RpmA, Ribosomal protein L27 (COG0211): CEM_223 (CDZ16484.1, 83 aa)
- RpmB, Ribosomal protein L28 (COG0227): CEM_304 (CDZ16556.1, 74 aa)
- RpmC, Ribosomal protein L29 (COG0255): CEM_102 (CDZ16370.1, 61 aa)
- RpmE, Ribosomal protein L31 (COG0254): CEM_055 (CDZ16327.1, 64 aa)
- RpmF, Ribosomal protein L32 (COG0333): CEM_139 (CDZ16407.1, 58 aa)
- RpmG, Ribosomal protein L33 (COG0267): CEM_305 (CDZ16557.1, 50 aa)
- RpmH, Ribosomal protein L34 (COG0230): CEM_231 (CDZ16491.1, 44 aa)
- RpmI, Ribosomal protein L35 (COG0291): CEM_172 (CDZ16439.1, 64 aa)
- RpmJ, Ribosomal protein L36 (COG0257): CEM_115 (CDZ16383.1, 43 aa)
Not found in this genome: RplI (COG0359), RpmD (COG1841)
